Myo-inositol degradation into D-glucuronate in Trichoplusia ni

Class: Polyol metabolism. Proteins placed by automatic annotation (unreviewed entries).

Sub-pathway: D-glucuronate from myo-inositol
Step 1 of 1: inositol oxygenase (EC 1.13.99.1). Genes: LOC113502943 (A0A7E5WIH1), LOC113502908 (A0A7E5WJH7)
  myo-inositol + O2 = D-glucuronate + H2O + H(+) [RHEA:23696]
